One subsystem of Photobacterium_phosphoreum_S20_bc16_testmultiplegenomes (TheMEMOLab/SalmonMicrobialGenomeAtlas_SMGA), a genome-scale metabolic model of Photobacterium phosphoreum: 4 reactions and 4 genes.
The model file names no subsystems; reactions are grouped by the subsystem or pathway that their identifiers have in BiGG, VMH, KEGG or MetaCyc, so a group may be only a fragment of its pathway.

1. D mannose 6 phosphate 1 6 phosphomutase, EC 5.4.2.8
   D-Mannose 6-phosphate ⇌ D-Mannose 1-phosphate  (cytosol)
   Genes: Photobacterium_phosphoreum_S20_bc16__testmultiplegenomes.RAST.CDS.3559

2. ATP D fructose 1 phosphate 6 phosphotransferase, EC 2.7.1.56
   ATP + D-Fructose 1-phosphate → H+ + ADP + D-Fructose 1,6-bisphosphate  (cytosol)
   Genes: Photobacterium_phosphoreum_S20_bc16__testmultiplegenomes.RAST.CDS.497

3. D Fructose 1 phosphate D glyceraldehyde 3 phosphate lyase, EC 4.1.2.13
   D-Fructose 1-phosphate ⇌ Dihydroxyacetone phosphate + D-Glyceraldehyde  (cytosol)
   Genes: Photobacterium_phosphoreum_S20_bc16__testmultiplegenomes.RAST.CDS.2240

4. Protein Npai phosphohistidine sugar Npai phosphotransferase, EC 2.7.1.69
   L Sorbose + nprsphis ⇌ srbL1p + phis  (cytosol)
   Genes: Photobacterium_phosphoreum_S20_bc16__testmultiplegenomes.RAST.CDS.2515

Subsystem: Fructose and mannose metabolism